Ligand: PTPRS
Organism: Macaca mulatta

Receptors in cell-cell communication lists:
LRRC4B: listed by ConnectomeDB2025; inferred from the human pair; PMID 20139422, 23345436
NTRK3: listed by ConnectomeDB2025; inferred from the human pair; PMID 21262467
SLITRK1: listed by ConnectomeDB2025; inferred from the human pair; PMID 23345436
SLITRK2: listed by ConnectomeDB2025; inferred from the human pair; PMID 23345436
SLITRK3: listed by ConnectomeDB2025; inferred from the human pair; PMID 23345436